One subsystem of EMBL GEMs Gallionella capsiferriformans ES 2, a genome-scale metabolic model of Gallionella capsiferriformans ES 2: 6 reactions and 7 genes.
The model file names no subsystems; reactions are grouped by the subsystem or pathway that their identifiers have in BiGG, VMH, KEGG or MetaCyc, so a group may be only a fragment of its pathway.

- 2 Fe3+ [extracellular space] + Ubiquinol [cytosol] → 2 Fe2+ [extracellular space] + 2 H+ [extracellular space] + Ubiquinone [cytosol]. Quinon:iron(III) oxidoreductase, no gene assigned.
- 3 H+ [cytosol] + Nicotinamide adenine dinucleotide - reduced [cytosol] + Ubiquinone [cytosol] → Nicotinamide adenine dinucleotide [cytosol] + 2 H+ [extracellular space] + Ubiquinol [cytosol]. NADH dehydrogenase, encoded by WP_013293538.1 or WP_013294068.1.
- 4 H+ [cytosol] + 0.5 O2 [cytosol] + 2 Ferrocytochrome C [cytosol] → H2O [cytosol] + 2 H+ [periplasm] + 2 Ferricytochrome c [cytosol]. Cytochrome-c oxidase (2 protons translocated) periplasm (EC 1.9.3.1), no gene assigned.
- H+ [cytosol] + Menaquinol 8 [cytosol] + 2 Ferricytochrome c [cytosol] → Menaquinone 8 [cytosol] + 3 H+ [periplasm] + 2 Ferrocytochrome C [cytosol]. Menaquinone cytochrome oxidoreductase (periplasmic) 3 proton translocated / 2e-, encoded by WP_013292435.1 and WP_013292436.1 and WP_013292437.1.
- Nicotinamide adenine dinucleotide - reduced + 2 Rubredoxin oxidized → H+ + Nicotinamide adenine dinucleotide + 2 Rubredoxin reduced in the cytosol. Rubredoxin oxidoreductase, encoded by WP_013292306.1 and WP_013294312.1.
- 4 H+ + O2 + 4 Rubredoxin reduced → 2 H2O + 4 Rubredoxin oxidized in the cytosol. Rubredoxin oxygen reductase, no gene assigned.

Genes: WP_013292435.1, WP_013292436.1, WP_013292437.1, WP_013293538.1, WP_013294068.1, WP_013292306.1, WP_013294312.1

Subsystem: Energy Metabolism